Biosynthesis of type II polyketide products - Actinomadura parvosata subsp. kistnae
KEGG pathway noa01057
Organism: Actinomadura parvosata subsp. kistnae (Prokaryotes > Bacteria > Actinomycetota > Nonomuraea)
The steps and any description are KEGG's general ones. This genome's genes are matched to them by orthology.
Only part of this genome's gene assignments is listed here.
Class: Metabolism > Metabolism of terpenoids and polyketides

## Reactions
* 7,9,12-Octaketide intermediate 3 => Octaketide bicyclic intermediate. 7,9,12-Octaketide intermediate 3 <=> Octaketide bicyclic intermediate + H2O (R09305, EC 4.-.-.-). Catalysed by cyclase: BKM31_37645.
